Organism: Nitrososphaera viennensis EN76, genome GCF_000698785.1 (Nitrososphaerota); 2 of 11 orthologous groups of one pathway present.

- SsnA, Cytosine deaminase (COG0402; EC 3.5.4.1): NVIE_RS10530 (WP_075055206.1, 402 aa)
  cytosine + H2O + H(+) = uracil + NH4(+)
- NrdA, Ribonucleotide reductase alpha subunit (COG0209; EC 1.17.4.1): NVIE_RS09735 (WP_227717552.1, 918 aa)
  a 2'-deoxyribonucleoside 5'-diphosphate + [thioredoxin]-disulfide + H2O = a ribonucleoside 5'-diphosphate + [thioredoxin]-dithiol
Not found in this genome: Cdd (COG0295), Upp (COG0035), PyrR (COG2065), Udk (COG0572), DeoA (COG0213), NrdB (COG0208), Tdk (COG1435), Udp (COG2820), URH1 (COG1957)

Pathway or system: Pyrimidine salvage.
